# Vesicle trafficking > exocytic trafficking > Exocyst complex > component SEC6

Organism: Helianthus annuus
Source: MapMan bin assignment (PLAZA 5.0)

Genes assigned to this bin (3):
- HanXRQChr01g0002061
- HanXRQChr10g0278751
- HanXRQChr10g0278771

Identifier: 22.5.1.4
Parent bin: Vesicle trafficking > exocytic trafficking > Exocyst complex
